Organism: Zalophus californianus. Proteins placed by automatic annotation (unreviewed entries).

Other members. Genes: PHKA1 (A0A6J2E3X0), PHKA2 (A0A6J2E3Z6), PHKB (A0A6J2F458)

Pathway: glycogen metabolism (glycan biosynthesis) in Zalophus californianus.
